Organism: Terrimicrobium sacchariphilum. Proteins placed by automatic annotation (unreviewed entries).

Sub-pathway: 2-hydroxy-3-oxobutyl phosphate from D-ribulose 5-phosphate
Step 1 of 1: 3,4-dihydroxy-2-butanone-4-phosphate synthase (EC 4.1.99.12); GTP cyclohydrolase II (EC 3.5.4.25). Genes: ribBA (TSACC_2495, A0A146G5K1)
  D-ribulose 5-phosphate = (2S)-2-hydroxy-3-oxobutyl phosphate + formate + H(+) [RHEA:18457]
  GTP + 4 H2O = 2,5-diamino-6-hydroxy-4-(5-phosphoribosylamino)-pyrimidine + formate + 2 phosphate + 3 H(+) [RHEA:23704]

Sub-pathway: 5-amino-6-(D-ribitylamino)uracil from GTP
Step 2 of 4: diaminohydroxyphosphoribosylaminopyrimidine deaminase (EC 3.5.4.26); 5-amino-6-(5-phosphoribosylamino)uracil reductase (EC 1.1.1.193). Genes: TSACC_22367 (A0A146GBP5)
  2,5-diamino-6-hydroxy-4-(5-phosphoribosylamino)-pyrimidine + H2O + H(+) = 5-amino-6-(5-phospho-D-ribosylamino)uracil + NH4(+) [RHEA:21868]
  5-amino-6-(5-phospho-D-ribitylamino)uracil + NADP(+) = 5-amino-6-(5-phospho-D-ribosylamino)uracil + NADPH + H(+) [RHEA:17845]

Sub-pathway: riboflavin from 2-hydroxy-3-oxobutyl phosphate and 5-amino-6-(D-ribitylamino)uracil
Step 1 of 2: 6,7-dimethyl-8-ribityllumazine synthase (EC 2.5.1.78). Genes: ribH (TSACC_2496, A0A146G2L6)
  (2S)-2-hydroxy-3-oxobutyl phosphate + 5-amino-6-(D-ribitylamino)uracil = 6,7-dimethyl-8-(1-D-ribityl)lumazine + phosphate + 2 H2O + H(+) [RHEA:26152]

Pathway: riboflavin biosynthesis (cofactor biosynthesis) in Terrimicrobium sacchariphilum.
